5,6,7,8-tetrahydromethanopterin biosynthesis in Methanocaldococcus vulcanius M7

Class: Cofactor biosynthesis. Proteins placed by automatic annotation (unreviewed entries).

Member: dihydroneopterin aldolase (EC 4.1.2.25). Genes: mptD (Metvu_0827, C9RGI3)
  7,8-dihydroneopterin = 6-hydroxymethyl-7,8-dihydropterin + glycolaldehyde [RHEA:10540]
Member: 2-amino-4-hydroxy-6-hydroxymethyldihydropteridine diphosphokinase (EC 2.7.6.3). Genes: mptE (Metvu_1362, C9RI13)
  6-hydroxymethyl-7,8-dihydropterin + ATP = (7,8-dihydropterin-6-yl)methyl diphosphate + AMP + H(+) [RHEA:11412]
Member: GTP cyclohydrolase IV (EC 3.5.4.39). Genes: mptA (Metvu_0037, C9REA7)
  GTP + H2O = 7,8-dihydroneopterin 2',3'-cyclic phosphate + formate + diphosphate + H(+) [RHEA:25860]
Member: beta-ribofuranosylphenol 5'-phosphate synthase (EC 2.4.2.54). Genes: Metvu_0740 (C9RG96)
  5-phospho-alpha-D-ribose 1-diphosphate + 4-hydroxybenzoate + H(+) = 4-(beta-D-ribofuranosyl)phenol 5'-phosphate + CO2 + diphosphate [RHEA:48556]
